L-leucine degradation in Aspergillus bombycis

Class: Amino-acid degradation. Proteins placed by automatic annotation (unreviewed entries).

Sub-pathway: (S)-3-hydroxy-3-methylglutaryl-CoA from 3-isovaleryl-CoA
Step 2 of 3: methylcrotonoyl-CoA carboxylase (EC 6.4.1.4). Genes: ABOM_008355 (A0A1F7ZSL9), ABOM_004328 (A0A1F8A7N3)
  3-methylbut-2-enoyl-CoA + hydrogencarbonate + ATP = 3-methyl-(2E)-glutaconyl-CoA + ADP + phosphate + H(+) [RHEA:13589]

Not placed at a step:
Member: propionyl-CoA carboxylase (EC 6.4.1.3). Genes: ABOM_004726 (A0A1F8A5R7)
  butanoyl-CoA + hydrogencarbonate + ATP = (2S)-ethylmalonyl-CoA + ADP + phosphate + H(+) [RHEA:59520]
  propanoyl-CoA + hydrogencarbonate + ATP = (S)-methylmalonyl-CoA + ADP + phosphate + H(+) [RHEA:23720]
